Protein modification > phosphorylation > CAMK protein kinase superfamily > SNF1-related SnRK1 kinase complex > regulatory subunit gamma
Spirodela polyrhiza, MapMan bin assignment (MapMan store resource 545)

Identifier: 18.4.5.1.3
Parent bin: Protein modification > phosphorylation > CAMK protein kinase superfamily > SNF1-related SnRK1 kinase complex

Genes assigned to this bin (2):
- spipo14g0008800
- spipo4g0052200
